External stimuli response > salinity > gibberellin-abscisic acid signalling pathways crosstalk > transcription factor (DELLA)
Lolium perenne, MapMan bin assignment (PLAZA 5.0)

Identifier: 26.6.2.1
Parent bin: External stimuli response > salinity > gibberellin-abscisic acid signalling pathways crosstalk

Genes assigned to this bin (2):
- V3.Lp_chr3_0G13868
- V3.Lp_chr4_0G7222
